A KEGG organism pathway
Organism: Flavobacterium johnsoniae UW101 (Prokaryotes > Bacteria > Bacteroidota > Flavobacterium)
Genes are placed on KEGG's reference pathway by orthology. The organism may not use every step.

Genes
Fjoh_R0005: 16S ribosomal RNA [K01977]
Fjoh_R0019: 16S ribosomal RNA [K01977]
Fjoh_R0045: 16S ribosomal RNA [K01977]
Fjoh_R0051: 16S ribosomal RNA [K01977]
Fjoh_R0057: 16S ribosomal RNA [K01977]
Fjoh_R0071: 16S ribosomal RNA [K01977]
Fjoh_R0002: 23S ribosomal RNA [K01980]
Fjoh_R0016: 23S ribosomal RNA [K01980]
Fjoh_R0048: 23S ribosomal RNA [K01980]
Fjoh_R0054: 23S ribosomal RNA [K01980]
Fjoh_R0060: 23S ribosomal RNA [K01980]
Fjoh_R0068: 23S ribosomal RNA [K01980]
Fjoh_R0001: 5S ribosomal RNA [K01985]
Fjoh_R0015: 5S ribosomal RNA [K01985]
Fjoh_R0049: 5S ribosomal RNA [K01985]
Fjoh_R0055: 5S ribosomal RNA [K01985]
Fjoh_R0061: 5S ribosomal RNA [K01985]
Fjoh_R0067: 5S ribosomal RNA [K01985]
rpsA (Fjoh_2762): 30S ribiosomal protein S1 [K02945]
rpsB (Fjoh_1610): 30S ribosomal protein S2 [K02967]
rpsC (Fjoh_0391): 30S ribosomal protein S3 [K02982]
rpsD (Fjoh_0372): 30S ribosomal protein S4 [K02986]
rpsE (Fjoh_0380): 30S ribosomal protein S5 [K02988]
rpsF (Fjoh_3482): 30S ribosomal protein S6 [K02990]
Fjoh_0400: 30S ribosomal protein S7 [K02992]
rpsH (Fjoh_0383): 30S ribosomal protein S8 [K02994]
rpsI (Fjoh_1611): 30S ribosomal protein S9 [K02996]
rpsJ (Fjoh_0398): 30S ribosomal protein S10 [K02946]
Fjoh_0373: 30S ribosomal protein S11 [K02948]
rpsL (Fjoh_0401): 30S ribosomal protein S12 [K02950]
rpsM (Fjoh_0374): 30S ribosomal protein S13 [K02952]
rpsN (Fjoh_0384): 30S ribosomal protein S14 [K02954]
rpsO (Fjoh_1445): 30S ribosomal protein S15 [K02956]
rpsP (Fjoh_1301): 30S ribosomal protein S16 [K02959]
rpsQ (Fjoh_0388): 30S ribosomal protein S17 [K02961]
rpsR (Fjoh_3481): 30S ribosomal protein S18 [K02963]
Fjoh_0393: ribosomal protein S19 [K02965]
rpsT (Fjoh_4938): 30S ribosomal protein S20 [K02968]
rpsU (Fjoh_1933): 30S ribosomal protein S21 [K02970]
rplA (Fjoh_1940): 50S ribosomal protein L1 [K02863]
rplB (Fjoh_0394): 50S ribosomal protein L2 [K02886]
rplC (Fjoh_0397): 50S ribosomal protein L3 [K02906]
rplD (Fjoh_0396): 50S ribosomal protein L4/L1e [K02926]
rplE (Fjoh_0385): 50S ribosomal protein L5 [K02931]
rplF (Fjoh_0382): 50S ribosomal protein L6 [K02933]
rplI (Fjoh_3480): 50S ribosomal protein L9 [K02939]
rplJ (Fjoh_1941): 50S ribosomal protein L10 [K02864]
rplK (Fjoh_1939): 50S ribosomal protein L11 [K02867]
rplL (Fjoh_1942): 50S ribosomal protein L7/L12 [K02935]
rplM (Fjoh_1612): 50S ribosomal protein L13 [K02871]
Fjoh_0387: ribosomal protein L14 [K02874]
rplO (Fjoh_0378): 50S ribosomal protein L15 [K02876]
rplP (Fjoh_0390): 50S ribosomal protein L16 [K02878]
rplQ (Fjoh_0370): 50S ribosomal protein L17 [K02879]
Fjoh_0381: ribosomal protein L18 [K02881]
rplS (Fjoh_2182): 50S ribosomal protein L19 [K02884]
rplT (Fjoh_0027): 50S ribosomal protein L20 [K02887]
Fjoh_1545: LSU ribosomal protein L21P [K02888]
rplV (Fjoh_0392): 50S ribosomal protein L22 [K02890]
rplW (Fjoh_0395): 50S Ribosomal protein L25/L23 [K02892]
Fjoh_0386: ribosomal protein L24 [K02895]
Fjoh_1127: LSU ribosomal protein L25P [K02897]
rpmA (Fjoh_1546): 50S ribosomal protein L27 [K02899]
Fjoh_4983: LSU ribosomal protein L28P [K02902]
Fjoh_0389: 50S ribosomal protein L29 [K02904]
rpmD (Fjoh_0379): 50S ribosomal protein L30 [K02907]
rpmE2 (Fjoh_0109): 50S ribosomal protein L31 [K02909]
Fjoh_0647: LSU ribosomal protein L32P [K02911]
rpmG (Fjoh_4982): 50S ribosomal protein L33 [K02913]
Fjoh_0100: LSU ribosomal protein L34P [K02914]
Fjoh_0026: LSU ribosomal protein L35P [K02916]
rpmJ (Fjoh_0375): 50S ribosomal protein L36 [K02919]

This pathway is Ribosome - Flavobacterium johnsoniae UW101.
KEGG pathway fjo03010
Class: Genetic Information Processing > Translation
